One subsystem of Gut microbiome atlas model msp_0531, a genome-scale metabolic model of unclassified Muribaculaceae (metagenomic species pangenome msp_0531): 157 reactions.
The model file names no subsystems; reactions are grouped by the subsystem or pathway that their identifiers have in BiGG, VMH, KEGG or MetaCyc, so a group may be only a fragment of its pathway.

- Cl- [boundary] ⇌ Cl- [cytosol]. t_Cl, no gene assigned.
- Sulfate [boundary] ⇌ Sulfate [cytosol]. t_Sulfate, no gene assigned.
- Cu2+ [boundary] ⇌ Cu2+ [cytosol]. t_Cu2+, no gene assigned.
- Mg [boundary] ⇌ Mg [cytosol]. t_Mg, no gene assigned.
- Ca2+ [boundary] ⇌ Ca2+ [cytosol]. t_Ca2+, no gene assigned.
- NH3 [boundary] ⇌ NH3 [cytosol]. t_NH3, no gene assigned.
- H2O [boundary] ⇌ H2O [cytosol]. t_H2O, no gene assigned.
- Biomass [boundary] ⇌ Biomass [cytosol]. t_Biomass, no gene assigned.
- Butyrate [boundary] ⇌ Butyrate [cytosol]. t_Butyrate, no gene assigned.
- D-Lactate [boundary] ⇌ D-Lactate [cytosol]. t_D-Lactate, no gene assigned.
- Ethanol [boundary] ⇌ Ethanol [cytosol]. t_Ethanol, no gene assigned.
- Formate [boundary] ⇌ Formate [cytosol]. t_Formate, no gene assigned.
- H2 [boundary] ⇌ H2 [cytosol]. t_H2, no gene assigned.
- Phosphate [boundary] ⇌ Phosphate [cytosol]. t_Phosphate, no gene assigned.
- Propionate [boundary] ⇌ Propionate [cytosol]. t_Propionate, no gene assigned.
- O2 [boundary] ⇌ O2 [cytosol]. t_O2, no gene assigned.
- D-Glucose [boundary] ⇌ D-Glucose [cytosol]. t_D-Glucose, no gene assigned.
- CO2 [boundary] ⇌ CO2 [cytosol]. t_CO2, no gene assigned.
- Acetate [boundary] ⇌ Acetate [cytosol]. t_Acetate, no gene assigned.
- Succinate [boundary] ⇌ Succinate [cytosol]. t_Succinate, no gene assigned.
- (S,S)-2,3-Butanediol [boundary] ⇌ (S,S)-2,3-Butanediol [cytosol]. t_(S,S)-2,3-Butanediol, no gene assigned.
- H2S [boundary] ⇌ H2S [cytosol]. t_H2S, no gene assigned.
- Fe2+ [boundary] ⇌ Fe2+ [cytosol]. t_Fe2, no gene assigned.
- fe3 [boundary] ⇌ fe3 [cytosol]. t_fe3, no gene assigned.
- Acetaldehyde [boundary] ⇌ Acetaldehyde [cytosol]. t_Acetaldehyde, no gene assigned.
- Adenosine [boundary] ⇌ Adenosine [cytosol]. t_Adenosine, no gene assigned.
- AMP [boundary] ⇌ AMP [cytosol]. t_AMP, no gene assigned.
- Amylotriose [boundary] ⇌ Amylotriose [cytosol]. t_Amylotriose, no gene assigned.
- BIOT [boundary] ⇌ BIOT [cytosol]. t_BIOT, no gene assigned.
- Choline [boundary] ⇌ Choline [cytosol]. t_Choline, no gene assigned.
- Cytidine [boundary] ⇌ Cytidine [cytosol]. t_Cytidine, no gene assigned.
- Cytosine [boundary] ⇌ Cytosine [cytosol]. t_Cytosine, no gene assigned.
- D-Alanine [boundary] ⇌ D-Alanine [cytosol]. t_DAlanine, no gene assigned.
- Deoxyadenosine [boundary] ⇌ Deoxyadenosine [cytosol]. t_Deoxyadenosine, no gene assigned.
- Deoxycytidine [boundary] ⇌ Deoxycytidine [cytosol]. t_Deoxycytidine, no gene assigned.
- Deoxyguanosine [boundary] ⇌ Deoxyguanosine [cytosol]. t_Deoxyguanosine, no gene assigned.
- Deoxyinosine [boundary] ⇌ Deoxyinosine [cytosol]. t_Deoxyinosine, no gene assigned.
- Deoxyuridine [boundary] ⇌ Deoxyuridine [cytosol]. t_Deoxyuridine, no gene assigned.
- D-Ribose [boundary] ⇌ D-Ribose [cytosol]. t_DRibose, no gene assigned.
- D-Serine [boundary] ⇌ D-Serine [cytosol]. t_DSerine, no gene assigned.
- GLUM [boundary] ⇌ GLUM [cytosol]. t_GLUM, no gene assigned.
- Glycerol [boundary] ⇌ Glycerol [cytosol]. t_Glycerol, no gene assigned.
- GSH [boundary] ⇌ GSH [cytosol]. t_GSH, no gene assigned.
- Guanine [boundary] ⇌ Guanine [cytosol]. t_Guanine, no gene assigned.
- H2S2O3 [boundary] ⇌ H2S2O3 [cytosol]. t_H2S2O3, no gene assigned.
- Heme [boundary] ⇌ Heme [cytosol]. t_Heme, no gene assigned.
- Homocysteine [boundary] ⇌ Homocysteine [cytosol]. t_Homocysteine, no gene assigned.
- HYXN [boundary] ⇌ HYXN [cytosol]. t_HYXN, no gene assigned.
- Inosine [boundary] ⇌ Inosine [cytosol]. t_Inosine, no gene assigned.
- LACT [boundary] ⇌ LACT [cytosol]. t_LACT, no gene assigned.
- L-Alanine [boundary] ⇌ L-Alanine [cytosol]. t_LAlanine, no gene assigned.
- L-Arabinose [boundary] ⇌ L-Arabinose [cytosol]. t_LArabinose, no gene assigned.
- L-Arginine [boundary] ⇌ L-Arginine [cytosol]. t_LArginine, no gene assigned.
- L-Asparagine [boundary] ⇌ L-Asparagine [cytosol]. t_LAsparagine, no gene assigned.
- L-Aspartate [boundary] ⇌ L-Aspartate [cytosol]. t_LAspartate, no gene assigned.
- L-Cysteine [boundary] ⇌ L-Cysteine [cytosol]. t_LCysteine, no gene assigned.
- L-Glutamate [boundary] ⇌ L-Glutamate [cytosol]. t_LGlutamate, no gene assigned.
- L-Glutamine [boundary] ⇌ L-Glutamine [cytosol]. t_LGlutamine, no gene assigned.
- L-Histidine [boundary] ⇌ L-Histidine [cytosol]. t_LHistidine, no gene assigned.
- L-Inositol [boundary] ⇌ L-Inositol [cytosol]. t_LInositol, no gene assigned.
- L-Isoleucine [boundary] ⇌ L-Isoleucine [cytosol]. t_LIsoleucine, no gene assigned.
- L-Leucine [boundary] ⇌ L-Leucine [cytosol]. t_LLeucine, no gene assigned.
- L-Lysine [boundary] ⇌ L-Lysine [cytosol]. t_LLysine, no gene assigned.
- L-Methionine [boundary] ⇌ L-Methionine [cytosol]. t_LMethionine, no gene assigned.
- L-Phenylalanine [boundary] ⇌ L-Phenylalanine [cytosol]. t_LPhenylalanine, no gene assigned.
- L-Threonine [boundary] ⇌ L-Threonine [cytosol]. t_LThreonine, no gene assigned.
- L-Tryptophan [boundary] ⇌ L-Tryptophan [cytosol]. t_LTryptophan, no gene assigned.
- L-Tyrosine [boundary] ⇌ L-Tyrosine [cytosol]. t_LTyrosine, no gene assigned.
- L-Valine [boundary] ⇌ L-Valine [cytosol]. t_LValine, no gene assigned.
- Maltose [boundary] ⇌ Maltose [cytosol]. t_Maltose, no gene assigned.
- Niacin [boundary] ⇌ Niacin [cytosol]. t_Niacin, no gene assigned.
- PPi [boundary] ⇌ PPi [cytosol]. t_PPi, no gene assigned.
- Pyridoxol [boundary] ⇌ Pyridoxol [cytosol]. t_Pyridoxol, no gene assigned.
- XAN [boundary] ⇌ XAN [cytosol]. t_XAN, no gene assigned.
- 5'-Deoxyadenosine [boundary] ⇌ 5'-Deoxyadenosine [cytosol]. t_5Deoxyadenosine, no gene assigned.
- Acetoacetate [boundary] ⇌ Acetoacetate [cytosol]. t_Acetoacetate, no gene assigned.
- Calomide [boundary] ⇌ Calomide [cytosol]. t_Calomide, no gene assigned.
- Carnosine [boundary] ⇌ Carnosine [cytosol]. t_Carnosine, no gene assigned.
- Cbl [boundary] ⇌ Cbl [cytosol]. t_Cbl, no gene assigned.
- Citrate [boundary] ⇌ Citrate [cytosol]. t_Citrate, no gene assigned.
- Cys-Gly [boundary] ⇌ Cys-Gly [cytosol]. t_CysGly, no gene assigned.
- Dulcose [boundary] ⇌ Dulcose [cytosol]. t_Dulcose, no gene assigned.
- Glycine [boundary] ⇌ Glycine [cytosol]. t_Glycine, no gene assigned.
- Glycolaldehyde [boundary] ⇌ Glycolaldehyde [cytosol]. t_Glycolaldehyde, no gene assigned.
- L-Proline [boundary] ⇌ L-Proline [cytosol]. t_LProline, no gene assigned.
- Maltohexaose [boundary] ⇌ Maltohexaose [cytosol]. t_Maltohexaose, no gene assigned.
- Methanol [boundary] ⇌ Methanol [cytosol]. t_Methanol, no gene assigned.
- N-Acetyl-D-glucosamine [boundary] ⇌ N-Acetyl-D-glucosamine [cytosol]. t_NAcetylDglucosamine, no gene assigned.
- Putrescine [boundary] ⇌ Putrescine [cytosol]. t_Putrescine, no gene assigned.
- Pyridoxal [boundary] ⇌ Pyridoxal [cytosol]. t_Pyridoxal, no gene assigned.
- Riboflavin [boundary] ⇌ Riboflavin [cytosol]. t_Riboflavin, no gene assigned.
- Sorbitol [boundary] ⇌ Sorbitol [cytosol]. t_Sorbitol, no gene assigned.
- Spermidine [boundary] ⇌ Spermidine [cytosol]. t_Spermidine, no gene assigned.
- Sucrose [boundary] ⇌ Sucrose [cytosol]. t_Sucrose, no gene assigned.
- Taurine [boundary] ⇌ Taurine [cytosol]. t_Taurine, no gene assigned.
- Thiamin [boundary] ⇌ Thiamin [cytosol]. t_Thiamin, no gene assigned.
- Thyminose [boundary] ⇌ Thyminose [cytosol]. t_Thyminose, no gene assigned.
- Uracil [boundary] ⇌ Uracil [cytosol]. t_Uracil, no gene assigned.
- Uridine [boundary] ⇌ Uridine [cytosol]. t_Uridine, no gene assigned.
- Mn2+ [boundary] ⇌ Mn2+ [cytosol]. t_Mn2+, no gene assigned.
- Fumarate [boundary] ⇌ Fumarate [cytosol]. t_Fumarate, no gene assigned.
- Oxidized glutathione [boundary] ⇌ Oxidized glutathione [cytosol]. t_Oxidized glutathione, no gene assigned.
- Adenine [boundary] ⇌ Adenine [cytosol]. t_Adenine, no gene assigned.
- Nicotinamide [boundary] ⇌ Nicotinamide [cytosol]. t_Nicotinamide, no gene assigned.
- Co2+ [boundary] ⇌ Co2+ [cytosol]. t_Co2+, no gene assigned.
- D-Arabinose [boundary] ⇌ D-Arabinose [cytosol]. t_D-Arabinose, no gene assigned.
- D-Glutamate [boundary] ⇌ D-Glutamate [cytosol]. t_D-Glutamate, no gene assigned.
- Chorismate [boundary] ⇌ Chorismate [cytosol]. t_Chorismate, no gene assigned.
- Folate [boundary] ⇌ Folate [cytosol]. t_Folate, no gene assigned.
- N-Acetyl-D-mannosamine [boundary] ⇌ N-Acetyl-D-mannosamine [cytosol]. t_N-Acetyl-D-mannosamine, no gene assigned.
- Siroheme [boundary] ⇌ Siroheme [cytosol]. t_Siroheme, no gene assigned.
- Pimelate [boundary] ⇌ Pimelate [cytosol]. t_Pimelate, no gene assigned.
- Menaquinone 7 [boundary] ⇌ Menaquinone 7 [cytosol]. t_Menaquinone 7, no gene assigned.
- NADH [cytosol] + 5 H+ [cytosol] + Menaquinone 7 [cytosol] → NAD [cytosol] + mql7 [cytosol] + 4 H+ [extracellularC]. NADH dehydrogenase (menaquinone-7 & 4 protons) (EC 1.6.5.3), no gene assigned.
- NADH [cytosol] + 3 H+ [cytosol] + Menaquinone 7 [cytosol] → NAD [cytosol] + mql7 [cytosol] + 2 H+ [extracellularC]. NADH dehydrogenase (Menaquinone 7 & 2 protons), no gene assigned.
- 2-Demethylmenaquinone 8 [boundary] ⇌ 2-Demethylmenaquinone 8 [cytosol]. t_2-Demethylmenaquinone 8, no gene assigned.
- NADH [cytosol] + 2-Demethylmenaquinone 8 [cytosol] + H+ [extracellularC] → NAD [cytosol] + 2-Demethylmenaquinol 8 [cytosol]. NADH dehydrogenase (demethylmenaquinone-8 & 3 protons) (periplasm) (EC 1.6.5.3), no gene assigned.
- NADH [cytosol] + 3.8 H+ [cytosol] + 2-Demethylmenaquinone 8 [cytosol] → NAD [cytosol] + 2-Demethylmenaquinol 8 [cytosol] + 2.8 H+ [extracellularC]. NADH dehydrogenase (demethylmenaquinone-8 & 2.8 protons) (EC 1.6.5.3), no gene assigned.
- Menaquinone 8 [boundary] ⇌ Menaquinone 8 [cytosol]. t_Menaquinone 8, no gene assigned.
- NADH [cytosol] + 4 H+ [cytosol] + Menaquinone 8 [cytosol] → NAD [cytosol] + Menaquinol 8 [cytosol] + 3 H+ [extracellularC]. NADH dehydrogenase (menaquinone-8 & 3 protons) (periplasm) (EC 1.6.5.3), no gene assigned.
- NADH [cytosol] + 3 H+ [cytosol] + Menaquinone 8 [cytosol] → NAD [cytosol] + Menaquinol 8 [cytosol] + 2 H+ [extracellularC]. NADH dehydrogenase (menaquinone-8 & 2 protons) (EC 1.6.5.3), no gene assigned.
- Ubiquinone-8 [boundary] ⇌ Ubiquinone-8 [cytosol]. t_Ubiquinone-8, no gene assigned.
- 2-Oxobutyrate [boundary] ⇌ 2-Oxobutyrate [cytosol]. t_2-Oxobutyrate, no gene assigned.
- 3MOP [boundary] ⇌ 3MOP [cytosol]. t_3MOP, no gene assigned.
- ABEE [boundary] ⇌ ABEE [cytosol]. t_ABEE, no gene assigned.
- Neu5Ac [boundary] ⇌ Neu5Ac [cytosol]. t_Neu5Ac, no gene assigned.
- Glycerol-3-phosphate [boundary] ⇌ Glycerol-3-phosphate [cytosol]. t_Glycerol-3-phosphate, no gene assigned.
- H+ [boundary] ⇌ H+ [cytosol]. t_H+, no gene assigned.
- indol [boundary] ⇌ indol [cytosol]. t_indol, no gene assigned.
- Nicotinamide ribonucleotide [boundary] ⇌ Nicotinamide ribonucleotide [cytosol]. t_Nicotinamide ribonucleotide, no gene assigned.
- PAN [boundary] ⇌ PAN [cytosol]. t_PAN, no gene assigned.
- Pyridoxal phosphate [boundary] ⇌ Pyridoxal phosphate [cytosol]. t_Pyridoxal phosphate, no gene assigned.
- Zn2+ [boundary] ⇌ Zn2+ [cytosol]. t_Zn2+, no gene assigned.
- 1,2-Diacyl-sn-glycerol dioctadecanoyl [boundary] ⇌ 1,2-Diacyl-sn-glycerol dioctadecanoyl [cytosol]. t_1,2-Diacyl-sn-glycerol dioctadecanoyl, no gene assigned.
- meso-2,6-Diaminopimelate [boundary] ⇌ meso-2,6-Diaminopimelate [cytosol]. t_meso-2,6-Diaminopimelate, no gene assigned.
- L-Serine [boundary] ⇌ L-Serine [cytosol]. t_L-Serine, no gene assigned.
- D-Fructose [boundary] ⇌ D-Fructose [cytosol]. t_D-Fructose, no gene assigned.
- D-Mannose [boundary] ⇌ D-Mannose [cytosol]. t_D-Mannose, no gene assigned.
- Oxalate [boundary] ⇌ Oxalate [cytosol]. t_Oxalate, no gene assigned.
- L-Rhamnose [boundary] ⇌ L-Rhamnose [cytosol]. t_L-Rhamnose, no gene assigned.
- beta D-Galactose [boundary] ⇌ beta D-Galactose [cytosol]. t_beta D-Galactose, no gene assigned.
- L-Fucose [boundary] ⇌ L-Fucose [cytosol]. t_L-Fucose, no gene assigned.
- Arabinan [boundary] ⇌ Arabinan [cytosol]. t_Arabinan, no gene assigned.
- Starch [boundary] ⇌ Starch [cytosol]. t_Starch, no gene assigned.
- octanoate [boundary] ⇌ octanoate [cytosol]. t_octanoate, no gene assigned.
- Melibiose [boundary] ⇌ Melibiose [cytosol]. t_Melibiose, no gene assigned.
- Amylose [boundary] ⇌ Amylose [cytosol]. t_Amylose, no gene assigned.
- Melitose [boundary] ⇌ Melitose [cytosol]. t_Raffinose_Melitose, no gene assigned.
- Isovaleric acid [boundary] ⇌ Isovaleric acid [cytosol]. t_Isovaleric_acid, no gene assigned.
- H2O2 [boundary] ⇌ H2O2 [cytosol]. t_H2O2, no gene assigned.
- NADH [cytosol] + 4 H+ [cytosol] + Ubiquinone-8 [cytosol] → NAD [cytosol] + Ubiquinol-8 [cytosol] + 3 H+ [extracellularC]. NADH dehydrogenase (ubiquinone-8 & 3 protons) (periplasm) (EC 1.6.5.3), no gene assigned.
- QH2 [cytosol] → Q [cytosol] + 2 H+ [extracellularC]. NADH:ubiquinone oxidoreductase (EC 1.6.5.3, 1.6.99.3), no gene assigned.
- NADH [cytosol] + 5 H+ [cytosol] + Ubiquinone-8 [cytosol] → NAD [cytosol] + Ubiquinol-8 [cytosol] + 4 H+ [extracellularC]. NADH dehydrogenase (ubiquinone-8 & 4 protons) (EC 1.6.5.3), no gene assigned.
- NADH [cytosol] + 5 H+ [cytosol] + methylmenaquinone 7 [cytosol] → NAD [cytosol] + methymenaquinol 7 [cytosol] + 4 H+ [extracellularC]. NADH dehydrogenase (methylmenaquinone-7 & 4 protons) (EC 1.6.5.3), no gene assigned.
- NADH [cytosol] + 4.5 H+ [cytosol] + Ubiquinone-8 [cytosol] → NAD [cytosol] + Ubiquinol-8 [cytosol] + 3.5 H+ [extracellularC]. NADH dehydrogenase (ubiquinone-8 & 3.5 protons) (EC 1.6.5.3), no gene assigned.
- Sulfite [boundary] ⇌ Sulfite [cytosol]. t_Sulfite, no gene assigned.
- N2 [boundary] ⇌ N2 [cytosol]. t_Nitrogen, no gene assigned.

Subsystem: Transport